# O-Antigen nucleotide sugar biosynthesis - Selenomonas sp. oral taxon 920
KEGG pathway selt00541
Organism: Selenomonas sp. oral taxon 920 (Prokaryotes > Bacteria > other Bacillota > Selenomonas)
Derived from the reference map by orthology, which does not show that the pathway is active here.
Class: Metabolism > Glycan biosynthesis and metabolism

[ADP-LDmanHep biosynthesis, sedoheptulose-7P => ADP-LDmanHep (module M00064, complete in this genome)]
Step 1: Sedoheptulose 7-phosphate <=> D-glycero-beta-D-manno-Heptose 7-phosphate (R05645, EC 5.3.1.28). Catalysed by D-sedoheptulose 7-phosphate isomerase: BCS37_11115.
Step 2: D-glycero-beta-D-manno-Heptose 7-phosphate => D-glycero-beta-D-manno-Heptose 1,7-bisphosphate. ATP + D-glycero-beta-D-manno-Heptose 7-phosphate <=> ADP + D-glycero-beta-D-manno-Heptose 1,7-bisphosphate (R05646, EC 2.7.1.167). Catalysed by D-glycero-beta-D-manno-heptose-7-phosphate kinase: BCS37_01250, BCS37_01275.
Step 3: D-glycero-beta-D-manno-Heptose 1,7-bisphosphate => D-glycero-beta-D-manno-Heptose 1-phosphate. D-glycero-beta-D-manno-Heptose 1,7-bisphosphate + H2O <=> D-glycero-beta-D-manno-Heptose 1-phosphate + Orthophosphate (R05647, EC 3.1.3.82). Catalysed by D-glycero-D-manno-heptose 1,7-bisphosphate phosphatase: BCS37_01285.
Step 4: D-glycero-beta-D-manno-Heptose 1-phosphate => ADP-D-glycero-beta-D-manno-heptose. ATP + D-glycero-beta-D-manno-Heptose 1-phosphate <=> Diphosphate + ADP-D-glycero-beta-D-manno-heptose (R05644, EC 2.7.7.70). Catalysed by D-glycero-beta-D-manno-heptose 1-phosphate adenylyltransferase: BCS37_01255.
Step 5: ADP-D-glycero-beta-D-manno-heptose <=> ADP-L-glycero-beta-D-manno-heptose (R05176, EC 5.1.3.20). Catalysed by ADP-L-glycero-D-manno-heptose 6-epimerase: BCS37_01280.

[CMP-KDO biosynthesis, ribulose-5P => CMP-KDO (module M00063, complete in this genome)]
Step 1: D-Ribulose 5-phosphate <=> D-Arabinose 5-phosphate. D-Arabinose 5-phosphate <=> D-Ribulose 5-phosphate (R01530, EC 5.3.1.13). Catalysed by arabinose-5-phosphate isomerase: BCS37_09230.
Step 2: D-Arabinose 5-phosphate => 3-Deoxy-D-manno-octulosonate 8-phosphate. 3-Deoxy-D-manno-octulosonate 8-phosphate + Orthophosphate <=> Phosphoenolpyruvate + D-Arabinose 5-phosphate + H2O (R03254, EC 2.5.1.55). Catalysed by 2-dehydro-3-deoxyphosphooctonate aldolase (KDO 8-P synthase): BCS37_09235.
Step 3: 3-Deoxy-D-manno-octulosonate 8-phosphate => 3-Deoxy-D-manno-octulosonate. 3-Deoxy-D-manno-octulosonate 8-phosphate + H2O <=> 3-Deoxy-D-manno-octulosonate + Orthophosphate (R03350, EC 3.1.3.45). Catalysed by 3-deoxy-D-manno-octulosonate 8-phosphate phosphatase (KDO 8-P phosphatase): BCS37_09225.
Step 4: 3-Deoxy-D-manno-octulosonate => CMP-3-deoxy-D-manno-octulosonate. CTP + 3-Deoxy-D-manno-octulosonate <=> Diphosphate + CMP-3-deoxy-D-manno-octulosonate (R03351, EC 2.7.7.38). Catalysed by 3-deoxy-manno-octulosonate cytidylyltransferase (CMP-KDO synthetase): BCS37_09240.

[dTDP-L-Rha biosynthesis, Glc-1P => dTDP-L-Rha (module M00793, complete in this genome)]
Step 1: D-Glucose 1-phosphate => dTDP-glucose. dTTP + D-Glucose 1-phosphate <=> Diphosphate + dTDP-glucose (R02328, EC 2.7.7.24). Catalysed by glucose-1-phosphate thymidylyltransferase: BCS37_07860.
Step 2: dTDP-glucose => dTDP-4-oxo-6-deoxy-D-glucose. dTDP-glucose <=> dTDP-4-oxo-6-deoxy-D-glucose + H2O (R06513, EC 4.2.1.46). Catalysed by dTDP-glucose 4,6-dehydratase: BCS37_04665.
Step 3: dTDP-4-oxo-6-deoxy-D-glucose <=> dTDP-4-dehydro-beta-L-rhamnose (R06514, EC 5.1.3.13). Catalysed by dTDP-4-dehydrorhamnose 3,5-epimerase: BCS37_07855.
Step 4: dTDP-4-dehydro-beta-L-rhamnose => dTDP-L-rhamnose. dTDP-L-rhamnose + NADP+ <=> dTDP-4-dehydro-beta-L-rhamnose + NADPH + H+ (R02777, EC 1.1.1.133). Catalysed by dTDP-4-dehydrorhamnose reductase: BCS37_10240.

[GDP-L-Fuc biosynthesis, GDP-Man => GDP-L-Fuc (module M01016, complete in this genome)]
Step 1: GDP-mannose => GDP-4-dehydro-6-deoxy-D-mannose. GDP-mannose <=> GDP-4-dehydro-6-deoxy-D-mannose + H2O (R00888, EC 4.2.1.47). Catalysed by GDPmannose 4,6-dehydratase: BCS37_02205.
Step 2: GDP-4-dehydro-6-deoxy-D-mannose => GDP-L-fucose. GDP-L-fucose + NADP+ <=> GDP-4-dehydro-6-deoxy-D-mannose + NADPH + H+ (R05692, EC 1.1.1.271). Catalysed by GDP-L-fucose synthase: BCS37_02215.

[CDP-Abe biosynthesis, Glc-1P => CDP-Abe (module M01030, partly present)]
Step 1: D-Glucose 1-phosphate <=> CDP-glucose. CTP + D-Glucose 1-phosphate <=> Diphosphate + CDP-glucose (R00956, EC 2.7.7.33). Catalysed by glucose-1-phosphate cytidylyltransferase: BCS37_04180.
Step 2: CDP-glucose => CDP-4-dehydro-6-deoxy-D-glucose. CDP-glucose <=> CDP-4-dehydro-6-deoxy-D-glucose + H2O (R02426, EC 4.2.1.45). Catalysed by CDP-glucose 4,6-dehydratase: BCS37_10045.
Step 3: CDP-4-dehydro-6-deoxy-D-glucose => CDP-4-dehydro-3,6-dideoxy-D-glucose. CDP-4-dehydro-3,6-dideoxy-D-glucose + NAD+ + H2O <=> CDP-4-dehydro-6-deoxy-D-glucose + NADH + H+ (R03391, EC 1.17.1.1). Catalysed by CDP-4-dehydro-6-deoxyglucose reductase, E1: BCS37_10015. Alternatively: CDP-4-dehydro-3,6-dideoxy-D-glucose + NADP+ + H2O <=> CDP-4-dehydro-6-deoxy-D-glucose + NADPH + H+ (R03392, EC 1.17.1.1). Catalysed by CDP-4-dehydro-6-deoxyglucose reductase, E1: BCS37_10015.
Step 4: CDP-4-dehydro-3,6-dideoxy-D-glucose => CDP-abequose. Reaction R08711. No gene is listed for this step.

[GDP-DDmanHep biosynthesis, sedoheptulose-7P => GDP-DDmanHep (module M01028, partly present)]
Step 1: Sedoheptulose 7-phosphate <=> D-glycero-alpha-D-manno-Heptose 7-phosphate (R09769, EC 5.3.1.28). Catalysed by D-sedoheptulose 7-phosphate isomerase: BCS37_11115.
Step 2: D-glycero-alpha-D-manno-Heptose 7-phosphate => D-glycero-alpha-D-manno-Heptose 1,7-bisphosphate. Reaction R09770. No gene is listed for this step.
Step 3: D-glycero-alpha-D-manno-Heptose 1,7-bisphosphate => D-glycero-alpha-D-manno-Heptose 1-phosphate. D-glycero-alpha-D-manno-Heptose 1,7-bisphosphate + H2O <=> D-glycero-alpha-D-manno-Heptose 1-phosphate + Orthophosphate (R09771, EC 3.1.3.83). Catalysed by D-glycero-D-manno-heptose 1,7-bisphosphate phosphatase: BCS37_01285.
Step 4: D-glycero-alpha-D-manno-Heptose 1-phosphate => GDP-D-glycero-alpha-D-manno-heptose. Reaction R09772. No gene is listed for this step.

[UDP-GalNAcA biosynthesis, UDP-GlcNAc => UDP-GalNAcA (module M01036, partly present)]
Step 1: UDP-N-acetyl-alpha-D-glucosamine => UDP-N-acetyl-2-amino-2-deoxy-D-glucuronate. Reaction R00421. No gene is listed for this step.
Step 2: UDP-N-acetyl-2-amino-2-deoxy-D-glucuronate <=> UDP-N-acetyl-D-galactosaminuronic acid (R08706, EC 5.1.3.45). Catalysed by UDP-N-acetylglucosamine/UDP-N-acetyl-alpha-D-glucosaminouronate 4-epimerase: BCS37_02400.
Step 3: From the substrate of step 1: UDP-N-acetyl-alpha-D-glucosamine <=> UDP-N-acetyl-D-galactosamine (R00418, EC 5.1.3.7). Catalysed by UDP-N-acetylglucosamine/UDP-N-acetyl-alpha-D-glucosaminouronate 4-epimerase: BCS37_02400.
Step 4: UDP-N-acetyl-D-galactosamine => UDP-N-acetyl-D-galactosaminuronic acid. Reaction R06894. No gene is listed for this step.

[Further reactions]
- UDP-N-acetyl-alpha-D-glucosamine => UDP-2-acetamido-2,6-dideoxy-beta-L-arabino-hexos-4-ulose. UDP-N-acetyl-alpha-D-glucosamine <=> UDP-2-acetamido-2,6-dideoxy-beta-L-arabino-hexos-4-ulose + H2O (R09697, EC 4.2.1.115). Catalysed by UDP-N-acetylglucosamine 4,6-dehydratase: BCS37_02225.
- UDP-glucose => UDP-glucuronate. UDP-glucose + H2O + 2 NAD+ <=> UDP-glucuronate + 2 NADH + 2 H+ (R00286, EC 1.1.1.22). Catalysed by UDPglucose 6-dehydrogenase: BCS37_02295.
- UDP-2,4-bis(acetamido)-2,4,6-trideoxy-beta-L-altropyranose => 2,4-Bis(acetamido)-2,4,6-trideoxy-beta-L-altropyranose. UDP-2,4-bis(acetamido)-2,4,6-trideoxy-beta-L-altropyranose + H2O <=> 2,4-Bis(acetamido)-2,4,6-trideoxy-beta-L-altropyranose + UDP (R09834, EC 3.6.1.57). Catalysed by UDP-2,4-diacetamido-2,4,6-trideoxy-beta-L-altropyranose hydrolase: BCS37_02255.
- UDP-N-acetyl-alpha-D-glucosamine <=> UDP-N-acetyl-D-mannosamine (R00420, EC 5.1.3.14). Catalysed by UDP-N-acetylglucosamine 2-epimerase (non-hydrolysing): BCS37_09460.
- D-Mannose 1-phosphate <=> GDP-mannose. GTP + D-Mannose 1-phosphate <=> Diphosphate + GDP-mannose (R00885, EC 2.7.7.13). Catalysed by mannose-1-phosphate guanylyltransferase: BCS37_02210.
- D-Glucose 1-phosphate <=> UDP-glucose. UTP + D-Glucose 1-phosphate <=> Diphosphate + UDP-glucose (R00289, EC 2.7.7.9). Catalysed by UTP--glucose-1-phosphate uridylyltransferase: BCS37_05125.
- N-Acetyl-alpha-D-glucosamine 1-phosphate => UDP-N-acetyl-alpha-D-glucosamine. UTP + N-Acetyl-alpha-D-glucosamine 1-phosphate <=> Diphosphate + UDP-N-acetyl-alpha-D-glucosamine (R00416, EC 2.7.7.23). Catalysed by bifunctional UDP-N-acetylglucosamine pyrophosphorylase / glucosamine-1-phosphate N-acetyltransferase: BCS37_07665.

[Modules complete in this genome]
- CMP-KDO biosynthesis, ribulose-5P => CMP-KDO (M00063)
- ADP-LDmanHep biosynthesis, sedoheptulose-7P => ADP-LDmanHep (M00064)
- dTDP-L-Rha biosynthesis, Glc-1P => dTDP-L-Rha (M00793)
- GDP-L-Fuc biosynthesis, GDP-Man => GDP-L-Fuc (M01016)
